Organism: Silvimonas terrae. Proteins placed by automatic annotation (unreviewed entries).

Member: anhydro-N-acetylmuramic acid kinase (EC 2.7.1.170). Genes: anmK (HNQ50_000703, A0A840RC73)
  1,6-anhydro-N-acetyl-beta-muramate + ATP + H2O = N-acetyl-D-muramate 6-phosphate + ADP + H(+) [RHEA:24952]

Pathway: 1,6-anhydro-N-acetylmuramate degradation (amino-sugar metabolism) in Silvimonas terrae.
